AGORA2 Bacteroides cellulosilyticus ERR2221262: Purine catabolism
Organism: Bacteroides cellulosilyticus ERR2221262
9 reactions and 9 genes.

1. 5aizc decarboxylase (5AIZCDC), EC 4.1.1.21
   5-amino-1-(5-phospho-D-ribosyl)imidazole-4-carboxylate + H+ -> 5-amino-1-(5-phospho-D-ribosyl)imidazole + CO2  (cytosol)
   Genes: (unknown gene and ERR2221262.contigs.RAST.CDS.3503) or ERR2221262.contigs.RAST.CDS.3503
   MetaNetX MNXR81638

2. adenosine hydrolase (ADNUC), EC 3.2.2.8
   Adenosine + H2O -> Adenine + D-ribose  (cytosol)
   Genes: ERR2221262.contigs.RAST.CDS.3992
   MetaNetX MNXR68287

3. Purine-Nucleoside Phosphorylase (Deoxyadenosine) (PUNP2), EC 2.4.2.1
   2-deoxyadenosine + phosphate <-> 2-Deoxy-D-ribose 1-phosphate + Adenine  (cytosol)
   Genes: ERR2221262.contigs.RAST.CDS.1630 or ERR2221262.contigs.RAST.CDS.106
   Rhea 27745; KEGG R02557; MetaNetX MNXR103344

4. Purine-Nucleoside Phosphorylase (Deoxyguanosine) (PUNP4), EC 2.4.2.1, 2.4.2.4
   Deoxyguanosine + phosphate <-> 2-Deoxy-D-ribose 1-phosphate + Guanine  (cytosol)
   Genes: ERR2221262.contigs.RAST.CDS.106 or ERR2221262.contigs.RAST.CDS.1630
   Rhea 27741; KEGG R01969; MetaNetX MNXR103346

5. Purine-Nucleoside Phosphorylase (Deoxyinosine) (PUNP6), EC 2.4.2.1, 2.4.2.4
   Deoxyinosine + phosphate <-> 2-Deoxy-D-ribose 1-phosphate + Hypoxanthine  (cytosol)
   Genes: ERR2221262.contigs.RAST.CDS.1630 or ERR2221262.contigs.RAST.CDS.106
   Rhea 27753; KEGG R02748; MetaNetX MNXR103348

6. Purine-Nucleoside Phosphorylase (Inosine) (PUNP5), EC 2.4.2.1, 2.4.2.15
   Inosine + phosphate <-> Hypoxanthine + alpha-D-Ribose 1-phosphate  (cytosol)
   Genes: ERR2221262.contigs.RAST.CDS.1630 or ERR2221262.contigs.RAST.CDS.106
   Rhea 27649; KEGG R01863; MetaNetX MNXR103347

7. Purine-Nucleoside Phosphorylase (Guanosine) (PUNP3), EC 2.4.2.1, 2.4.2.15
   Guanosine + phosphate <-> Guanine + alpha-D-Ribose 1-phosphate  (cytosol)
   Genes: ERR2221262.contigs.RAST.CDS.106 or ERR2221262.contigs.RAST.CDS.1630
   Rhea 13236; KEGG R02147; MetaNetX MNXR103345

8. 5-Nucleotidase (IMP) (NTD11), EC 3.1.3.5, 3.1.3.99
   H2O + IMP -> Inosine + phosphate  (cytosol)
   Genes: ERR2221262.contigs.RAST.CDS.5238 or ERR2221262.contigs.RAST.CDS.610 or ERR2221262.contigs.RAST.CDS.5237
   Rhea 27721; KEGG R01126; MetaNetX MNXR102030

9. Xanthine phosphoribosyltransferase, reversible (XPPTr), EC 2.4.2.22, 2.4.2.8
   Diphosphate + Xanthosine 5-phosphate <-> 5-Phospho-alpha-D-ribose 1-diphosphate + Xanthine  (cytosol)
   Genes: ERR2221262.contigs.RAST.CDS.2638 or ERR2221262.contigs.RAST.CDS.2122
   MetaNetX MNXR70076

Genes: ERR2221262.contigs.RAST.CDS.3503, ERR2221262.contigs.RAST.CDS.3992, ERR2221262.contigs.RAST.CDS.5238, ERR2221262.contigs.RAST.CDS.610, ERR2221262.contigs.RAST.CDS.5237, ERR2221262.contigs.RAST.CDS.1630, ERR2221262.contigs.RAST.CDS.106, ERR2221262.contigs.RAST.CDS.2638, ERR2221262.contigs.RAST.CDS.2122